A KEGG organism pathway
Organism: Streptomyces parvus (Prokaryotes > Bacteria > Actinomycetota > Streptomyces)
Genes are placed on KEGG's reference pathway by orthology. The organism may not use every step.
Only part of this genome's gene assignments is listed here.

Reactions
1-Phosphatidyl-D-myo-inositol => Inositol 1-phosphate. 1-Phosphatidyl-D-myo-inositol + H2O <=> Inositol 1-phosphate + 1,2-Diacyl-sn-glycerol (R03332, EC 3.1.4.3). Catalysed by phospholipase C: ABXI76_03040, ABXI76_09720.
2-Deoxy-5-keto-D-gluconic acid => 2-Deoxy-5-keto-D-gluconic acid 6-phosphate. 2-Deoxy-5-keto-D-gluconic acid + ATP <=> 2-Deoxy-5-keto-D-gluconic acid 6-phosphate + ADP (R05661, EC 2.7.1.92). Catalysed by 5-dehydro-2-deoxygluconokinase: iolC (ABXI76_25260).
Glycerone phosphate => D-Glyceraldehyde 3-phosphate. D-Glyceraldehyde 3-phosphate <=> Glycerone phosphate (R01015, EC 5.3.1.1). Catalysed by triosephosphate isomerase (TIM): tpiA (ABXI76_29185).
1D-myo-Inositol 3-phosphate => 1-Phosphatidyl-1D-myo-inositol 3-phosphate. 1D-myo-Inositol 3-phosphate + CDP-diacylglycerol <=> 1-Phosphatidyl-1D-myo-inositol 3-phosphate + CMP (R13328, EC 2.7.8.-). Catalysed by phosphatidylinositol phosphate synthase: pgsA (ABXI76_31315).

This pathway is Inositol phosphate metabolism - Streptomyces parvus.
KEGG pathway spaz00562
Class: Metabolism > Carbohydrate metabolism
